Organism: Segniliparus rotundus DSM 44985. Proteins placed by automatic annotation (unreviewed entries).

Sub-pathway: 5-aminolevulinate from L-glutamyl-tRNA(Glu)
Step 1 of 2: glutamyl-tRNA reductase (EC 1.2.1.70). Genes: hemA (Srot_1642, D6Z823)
  (S)-4-amino-5-oxopentanoate + tRNA(Glu) + NADP(+) = L-glutamyl-tRNA(Glu) + NADPH + H(+) [RHEA:12344]
Step 2 of 2: glutamate-1-semialdehyde 2,1-aminomutase (EC 5.4.3.8). Genes: hemL (Srot_1696, D6Z876)
  (S)-4-amino-5-oxopentanoate = 5-aminolevulinate [RHEA:14265]

Sub-pathway: coproporphyrinogen-III from 5-aminolevulinate
Step 1 of 4: porphobilinogen synthase (EC 4.2.1.24). Genes: Srot_1645 (D6Z826)
  2 5-aminolevulinate = porphobilinogen + 2 H2O + H(+) [RHEA:24064]
Step 2 of 4: hydroxymethylbilane synthase (EC 2.5.1.61). Genes: hemC (Srot_1643, D6Z824)
  4 porphobilinogen + H2O = hydroxymethylbilane + 4 NH4(+) [RHEA:13185]
Step 4 of 4: uroporphyrinogen decarboxylase (EC 4.1.1.37). Genes: hemE (Srot_1919, D6Z8U7)
  uroporphyrinogen III + 4 H(+) = coproporphyrinogen III + 4 CO2 [RHEA:19865]

Pathway: protoporphyrin-IX biosynthesis (porphyrin-containing compound metabolism) in Segniliparus rotundus DSM 44985.
